A KEGG organism pathway
Organism: Xanthomonas sp. SS (Prokaryotes > Bacteria > other Gammaproteobacteria > Xanthomonas)
Genes are placed on KEGG's reference pathway by orthology. The organism may not use every step.

[Reaction sequence 1 (genes listed for only part of it)]
1) GTP => Formamidopyrimidine nucleoside triphosphate. GTP + H2O <=> Formamidopyrimidine nucleoside triphosphate (R00428, EC 3.5.4.16). Catalysed by GTP cyclohydrolase IA: HEP74_00159; GTP cyclohydrolase IB: HEP74_02309.
2) Formamidopyrimidine nucleoside triphosphate => 2,5-Diaminopyrimidine nucleoside triphosphate. Formamidopyrimidine nucleoside triphosphate + H2O <=> 2,5-Diaminopyrimidine nucleoside triphosphate + Formate (R05046, EC 3.5.4.16). Catalysed by GTP cyclohydrolase IA: HEP74_00159; GTP cyclohydrolase IB: HEP74_02309.
3) 2,5-Diaminopyrimidine nucleoside triphosphate <=> 2,5-Diamino-6-(5'-triphosphoryl-3',4'-trihydroxy-2'-oxopentyl)-amino-4-oxopyrimidine (R05048, EC 3.5.4.16). Catalysed by GTP cyclohydrolase IA: HEP74_00159; GTP cyclohydrolase IB: HEP74_02309.
4) 2,5-Diamino-6-(5'-triphosphoryl-3',4'-trihydroxy-2'-oxopentyl)-amino-4-oxopyrimidine => 7,8-Dihydroneopterin 3'-triphosphate. 7,8-Dihydroneopterin 3'-triphosphate + H2O <=> 2,5-Diamino-6-(5'-triphosphoryl-3',4'-trihydroxy-2'-oxopentyl)-amino-4-oxopyrimidine (R04639, EC 3.5.4.16). Catalysed by GTP cyclohydrolase IA: HEP74_00159; GTP cyclohydrolase IB: HEP74_02309.
5) 7,8-Dihydroneopterin 3'-triphosphate => Dihydroneopterin phosphate. Reaction R04638. No gene is listed for this step.
6) Dihydroneopterin phosphate => 7,8-Dihydroneopterin. Reaction R04621. No gene is listed for this step.
Alternative to steps 5-6: 7,8-Dihydroneopterin 3'-triphosphate => 7,8-Dihydroneopterin. 7,8-Dihydroneopterin 3'-triphosphate + 3 H2O <=> 7,8-Dihydroneopterin + 3 Orthophosphate (R04620, EC 3.1.3.1). Catalysed by alkaline phosphatase: HEP74_02681; alkaline phosphatase D: HEP74_02826.
7) 7,8-Dihydroneopterin => 6-(Hydroxymethyl)-7,8-dihydropterin. 7,8-Dihydroneopterin <=> Glycolaldehyde + 6-(Hydroxymethyl)-7,8-dihydropterin (R03504, EC 4.1.2.25). Catalysed by 7,8-dihydroneopterin aldolase/epimerase/oxygenase: HEP74_00506.
8) 6-(Hydroxymethyl)-7,8-dihydropterin => 6-Hydroxymethyl-7,8-dihydropterin diphosphate. ATP + 6-(Hydroxymethyl)-7,8-dihydropterin <=> AMP + 6-Hydroxymethyl-7,8-dihydropterin diphosphate (R03503, EC 2.7.6.3). Catalysed by 2-amino-4-hydroxy-6-hydroxymethyldihydropteridine diphosphokinase: HEP74_02305, HEP74_03341.
9) From the product of step 7: 6-(Hydroxymethyl)-7,8-dihydropterin => Dihydropteroate. 6-(Hydroxymethyl)-7,8-dihydropterin + 4-Aminobenzoate <=> Dihydropteroate + H2O (R03066, EC 2.5.1.15). Catalysed by dihydropteroate synthase: HEP74_02356.
10) From the product of step 8: 6-Hydroxymethyl-7,8-dihydropterin diphosphate => Dihydropteroate. 6-Hydroxymethyl-7,8-dihydropterin diphosphate + 4-Aminobenzoate <=> Diphosphate + Dihydropteroate (R03067, EC 2.5.1.15). Catalysed by dihydropteroate synthase: HEP74_02356.
11) Dihydropteroate => Dihydrofolate. ATP + Dihydropteroate + L-Glutamate <=> ADP + Orthophosphate + Dihydrofolate (R02237, EC 6.3.2.12, 6.3.2.17). Catalysed by dihydrofolate synthase / folylpolyglutamate synthase: HEP74_03131.
12) Dihydrofolate <=> Tetrahydrofolate. Tetrahydrofolate + NAD+ <=> Dihydrofolate + NADH + H+ (R00936, EC 1.5.1.3). Catalysed by dihydrofolate reductase: HEP74_03297. Alternatively: Tetrahydrofolate + NADP+ <=> Dihydrofolate + NADPH + H+ (R00939, EC 1.5.1.3). Catalysed by dihydrofolate reductase: HEP74_03297.

[Reaction sequence 2]
1) GTP => Formamidopyrimidine nucleoside triphosphate. Reaction R00428 (HEP74_00159, HEP74_02309), as in step 1 of reaction sequence 1.
2) Formamidopyrimidine nucleoside triphosphate => 2,5-Diaminopyrimidine nucleoside triphosphate. Reaction R05046 (HEP74_00159, HEP74_02309), as in step 2 of reaction sequence 1.
3) 2,5-Diaminopyrimidine nucleoside triphosphate => 2,5-Diamino-6-(5'-triphosphoryl-3',4'-trihydroxy-2'-oxopentyl)-amino-4-oxopyrimidine. Reaction R05048 (HEP74_00159, HEP74_02309), as in step 3 of reaction sequence 1.
4) 2,5-Diamino-6-(5'-triphosphoryl-3',4'-trihydroxy-2'-oxopentyl)-amino-4-oxopyrimidine => 7,8-Dihydroneopterin 3'-triphosphate. Reaction R04639 (HEP74_00159, HEP74_02309), as in step 4 of reaction sequence 1.
5) 7,8-Dihydroneopterin 3'-triphosphate => 6-Carboxy-5,6,7,8-tetrahydropterin. 7,8-Dihydroneopterin 3'-triphosphate + H2O <=> 6-Carboxy-5,6,7,8-tetrahydropterin + Acetaldehyde + Triphosphate (R09959, EC 4.1.2.50). Catalysed by 6-pyruvoyltetrahydropterin/6-carboxytetrahydropterin synthase: HEP74_03559.
6) 6-Carboxy-5,6,7,8-tetrahydropterin => 7-Carboxy-7-carbaguanine. 6-Carboxy-5,6,7,8-tetrahydropterin <=> 7-Carboxy-7-carbaguanine + Ammonia (R10002, EC 4.3.99.3). Catalysed by 7-carboxy-7-deazaguanine synthase: HEP74_01122.
7) 7-Carboxy-7-carbaguanine => 7-Cyano-7-carbaguanine. 2 ATP + Ammonia + 7-Carboxy-7-carbaguanine <=> 2 AMP + 2 Diphosphate + 7-Cyano-7-carbaguanine (R09978, EC 6.3.4.20). Catalysed by 7-cyano-7-deazaguanine synthase: HEP74_01123.
8) 7-Cyano-7-carbaguanine => 7-Aminomethyl-7-carbaguanine. 7-Aminomethyl-7-carbaguanine + 2 NADP+ <=> 7-Cyano-7-carbaguanine + 2 NADPH + 2 H+ (R07605, EC 1.7.1.13). Catalysed by 7-cyano-7-deazaguanine reductase: HEP74_00541.

[Reaction sequence 3 (genes listed for only part of it)]
1) GTP => (8S)-3',8-Cyclo-7,8-dihydroguanosine 5'-triphosphate. GTP + S-Adenosyl-L-methionine + Reduced acceptor <=> (8S)-3',8-Cyclo-7,8-dihydroguanosine 5'-triphosphate + 5'-Deoxyadenosine + L-Methionine + Acceptor (R09394, EC 4.1.99.22). Catalysed by GTP 3',8-cyclase: HEP74_03085.
2) (8S)-3',8-Cyclo-7,8-dihydroguanosine 5'-triphosphate => Precursor Z. (8S)-3',8-Cyclo-7,8-dihydroguanosine 5'-triphosphate + H2O <=> Precursor Z + Diphosphate (R11372, EC 4.6.1.17). Catalysed by cyclic pyranopterin monophosphate synthase: HEP74_03083.
3) Precursor Z => Molybdopterin. Precursor Z + 2 Thiocarboxy-[sulfur-carrier protein] <=> Molybdopterin + 2 Sulfur-carrier protein (R09395, EC 2.8.1.12). Catalysed by molybdopterin synthase catalytic subunit: HEP74_03081.
4) Molybdopterin => Adenylated molybdopterin. Reaction R09726. No gene is listed for this step.
5) Adenylated molybdopterin => Molybdoenzyme molybdenum cofactor. Adenylated molybdopterin + Molybdate <=> Molybdoenzyme molybdenum cofactor + AMP + H2O (R09735, EC 2.10.1.1). Catalysed by molybdopterin molybdotransferase: HEP74_01976.

[Further reactions]
GTP => 2,5-Diamino-6-(5-phospho-D-ribosylamino)pyrimidin-4(3H)-one. GTP + 4 H2O <=> Formate + 2,5-Diamino-6-(5-phospho-D-ribosylamino)pyrimidin-4(3H)-one + 2 Orthophosphate (R00425, EC 3.5.4.25). Catalysed by GTP cyclohydrolase II: HEP74_00587; 3,4-dihydroxy 2-butanone 4-phosphate synthase / GTP cyclohydrolase II: HEP74_03440.
7,8-Dihydroneopterin 3'-triphosphate => 6-Pyruvoyltetrahydropterin. 7,8-Dihydroneopterin 3'-triphosphate <=> 6-Pyruvoyltetrahydropterin + Triphosphate (R04286, EC 4.2.3.12). Catalysed by 6-pyruvoyltetrahydropterin/6-carboxytetrahydropterin synthase: HEP74_03559.
7,8-Dihydroneopterin => 7,8-Dihydroxanthopterin. 7,8-Dihydroneopterin + Oxygen <=> 7,8-Dihydroxanthopterin + Formate + Glycolaldehyde (R11037, EC 1.13.11.81). Catalysed by 7,8-dihydroneopterin aldolase/epimerase/oxygenase: HEP74_00506.
7,8-Dihydroneopterin <=> 7,8-Dihydromonapterin (R11073, EC 5.1.99.8). Catalysed by 7,8-dihydroneopterin aldolase/epimerase/oxygenase: HEP74_00506.
Dihydrofolate <=> Folate. Dihydrofolate + NAD+ <=> Folate + NADH + H+ (R02235, EC 1.5.1.3). Catalysed by dihydrofolate reductase: HEP74_03297.
Folate => Tetrahydrofolate. Tetrahydrofolate + 2 NAD+ <=> Folate + 2 NADH + 2 H+ (R00937, EC 1.5.1.3). Catalysed by dihydrofolate reductase: HEP74_03297.
Tetrahydrofolate <=> THF-L-glutamate. ATP + Tetrahydrofolate + L-Glutamate <=> ADP + Orthophosphate + THF-L-glutamate (R00942, EC 6.3.2.17). Catalysed by dihydrofolate synthase / folylpolyglutamate synthase: HEP74_03131.
Folate => Tetrahydrofolate. Tetrahydrofolate + 2 NADP+ <=> Folate + 2 NADPH + 2 H+ (R00940, EC 1.5.1.3). Catalysed by dihydrofolate reductase: HEP74_03297.
Dihydrofolate <=> Folate. Dihydrofolate + NADP+ <=> Folate + NADPH + H+ (R02236, EC 1.5.1.3). Catalysed by dihydrofolate reductase: HEP74_03297.
Tetrahydrobiopterin => 4a-Hydroxytetrahydrobiopterin. L-Phenylalanine + Tetrahydrobiopterin + Oxygen <=> L-Tyrosine + 4a-Hydroxytetrahydrobiopterin (R07211, EC 1.14.16.1). Catalysed by phenylalanine-4-hydroxylase: HEP74_00087.
4a-Hydroxytetrahydrobiopterin => Dihydrobiopterin. 4a-Hydroxytetrahydrobiopterin <=> Dihydrobiopterin + H2O (R04734, EC 4.2.1.96). Catalysed by 4a-hydroxytetrahydrobiopterin dehydratase: HEP74_01944.
7,8-Dihydrobiopterin => Tetrahydrobiopterin. Tetrahydrobiopterin + NADP+ <=> 7,8-Dihydrobiopterin + NADPH + H+ (R11765, EC 1.5.1.3, 1.5.1.33). Catalysed by dihydrofolate reductase: HEP74_03297; pteridine reductase: HEP74_03340.
Molybdoenzyme molybdenum cofactor => Cytidylyl molybdenum cofactor. Molybdoenzyme molybdenum cofactor + CTP <=> Cytidylyl molybdenum cofactor + Diphosphate (R11582, EC 2.7.7.76). Catalysed by molybdenum cofactor cytidylyltransferase: HEP74_01442.
Biopterin => Tetrahydrobiopterin. Tetrahydrobiopterin + 2 NADP+ <=> Biopterin + 2 NADPH + 2 H+ (R01812, EC 1.5.1.33). Catalysed by pteridine reductase: HEP74_03340.
Biopterin => 7,8-Dihydrobiopterin. 7,8-Dihydrobiopterin + NADP+ <=> Biopterin + NADPH + H+ (R12644, EC 1.5.1.33). Catalysed by pteridine reductase: HEP74_03340.
Chorismate => 4-Amino-4-deoxychorismate. Chorismate + 2 L-Glutamine + H2O <=> 4-Amino-4-deoxychorismate + 2 L-Glutamate + Ammonia (R12939, EC 2.6.1.123). Catalysed by 4-amino-4-deoxychorismate synthase (2-amino-4-deoxychorismate-forming) component I: pabB (HEP74_03060).
THF-polyglutamate <=> THF-polyglutamate. ATP + THF-polyglutamate(n) + L-Glutamate <=> ADP + Orthophosphate + THF-polyglutamate(n+1) (R04241, EC 6.3.2.17). Catalysed by dihydrofolate synthase / folylpolyglutamate synthase: HEP74_03131.

[Other genes on the map]
[EC:3.1.3.1]
HEP74_03230: molybdenum cofactor biosynthesis protein
HEP74_01975: molybdopterin-guanine dinucleotide biosynthesis protein

This pathway is Folate biosynthesis - Xanthomonas sp. SS.
KEGG pathway xas00790
Class: Metabolism > Metabolism of cofactors and vitamins

[Modules complete in this genome]
Tetrahydrofolate biosynthesis, GTP => THF (M00126)
PreQ1 biosynthesis, GTP => 7-Aminomethyl-7-deazaguanine (M00988)
